One subsystem of Gut microbiome atlas model msp_0406, a genome-scale metabolic model of unclassified Veillonellaceae (metagenomic species pangenome msp_0406): 17 reactions.
The model file names no subsystems; reactions are grouped by the subsystem or pathway that their identifiers have in BiGG, VMH, KEGG or MetaCyc, so a group may be only a fragment of its pathway.

- 2-Oxoglutarate + L-2-Aminoadipate ⇌ L-Glutamate + 2-Oxoadipate in the cytosol. L-2-Aminoadipate:2-oxoglutarate aminotransferase (EC 2.6.1.39), no gene assigned.
- 2-Oxoglutarate + N-acetyl-LL-2,6-diaminopimelate ⇌ L-Glutamate + L-2-Acetamido-6-oxopimelate in the cytosol. Acetyl-L,L-diaminopimelate aminotransferase (EC 2.6.1.-), no gene assigned.
- 2-Oxoglutarate + N-Succinyl-L-2,6-diaminopimelate ⇌ L-Glutamate + N-Succinyl-L-2-amino-6-oxopimelate in the cytosol. N-Succinyl-L-2,6-diaminoheptanedioate:2-ocoglytarate (EC 2.6.1.17), no gene assigned.
- H2O + Acetyl-CoA + tetrahydrodipicolinate ⇌ CoA + L-2-Acetamido-6-oxopimelate in the cytosol. Acetyl-CoA:L-2,3,4,5-tetrahydrodipicolinate N2-acetyltransferase (EC 2.3.1.89), no gene assigned.
- H2O + N-acetyl-LL-2,6-diaminopimelate → Acetate + LL-2,6-Diaminopimelate in the cytosol. N6-Acetyl-LL-2,6-diaminoheptanedioate amidohydrolase (EC 3.5.1.47), no gene assigned.
- H2O + N-Succinyl-L-2,6-diaminopimelate ⇌ Succinate + LL-2,6-Diaminopimelate in the cytosol. N-Succinyl-LL-2,6-diaminoheptanedioate amidohydrolase (EC 3.5.1.18), no gene assigned.
- LL-2,6-Diaminopimelate ⇌ meso-2,6-Diaminopimelate in the cytosol. LL-2,6-Diaminoheptanedioate 2-epimerase (EC 5.1.1.7), no gene assigned.
- H+ + meso-2,6-Diaminopimelate → CO2 + L-Lysine in the cytosol. meso-2,6-Diaminoheptanedioate carboxy-lyase (EC 4.1.1.20), no gene assigned.
- NADH + 2-Oxoglutarate + L-Lysine + H+ → H2O + NAD + Saccharopine in the cytosol. N6-(L-1,3-Dicarboxypropyl)-L-lysine:NAD+ oxidoreductase (EC 1.5.1.7), no gene assigned.
- H2O + NADP + meso-2,6-Diaminopimelate ⇌ NADPH + NH3 + H+ + L-2-Amino-6-oxopimelate in the cytosol. meso-2,6-diaminoheptanedioate:NADP+ oxidoreductase (deaminating) (EC 1.4.1.16), no gene assigned.
- ATP + meso-2,6-Diaminopimelate + UDP-N-acetylmuramoyl-L-alanyl-D-glutamate → ADP + Phosphate + H+ + UDP-N-acetylmuramoyl-L-alanyl-D-gamma-glutamyl-meso-2-6-diaminopimelate in the cytosol. UDP-N-acetylmuramoyl-L-alanyl-D-glutamate:meso-2,6- (EC 6.3.2.13), no gene assigned.
- ATP + Ala-Ala + UDP-N-acetylmuramoyl-L-alanyl-D-gamma-glutamyl-meso-2-6-diaminopimelate → ADP + Phosphate + H+ + UDP-N-acetylmuramoyl-L-alanyl-D-glutamyl-6-carboxy-L-lysyl-D-alanyl- D-alanine in the cytosol. UDP-N-acetylmuramoyl-L-alanyl-D-glutamyl-meso-2,6- (EC 6.3.2.10, 6.3.2.15), no gene assigned.
- 2-Oxoglutarate + LL-2,6-Diaminopimelate → H2O + L-Glutamate + H+ + tetrahydrodipicolinate in the cytosol. LL-2,6-diaminoheptanedioate:2-oxoglutarate aminotransferase (EC 2.6.1.83), no gene assigned.
- NAD + tetrahydrodipicolinate ⇌ NADH + H+ + Dihydrodipicolinate in the cytosol. 2,3,4,5-Tetrahydrodipicolinate:NAD+ oxidoreductase (EC 1.3.1.26), no gene assigned.
- NADP + tetrahydrodipicolinate ⇌ NADPH + H+ + Dihydrodipicolinate in the cytosol. 2,3,4,5-Tetrahydrodipicolinate:NADP+ oxidoreductase (EC 1.3.1.26), no gene assigned.
- Homocitrate ⇌ H2O + cis-Homoaconitate in the cytosol. 2-Hydroxybutane-1,2,4-tricarboxylate hydro-lyase (EC 4.2.1.36, 4.2.1.79), no gene assigned.
- Homoisocitrate ⇌ H2O + cis-Homoaconitate in the cytosol. Homoisocitrate hydro-lyase (EC 4.2.1.36), no gene assigned.

Subsystem: Lysine biosynthesis